Ligand: IGSF8
Organism: Pan troglodytes

Receptors in cell-cell communication lists:
KIR2DL3: listed by ConnectomeDB2025; inferred from the human pair; PMID 38657602